2-oxoglutarate decarboxylation to succinyl-CoA

Organism: Quercus lobata
Source: ValleyoakCyc enzyme list, placed on PMN pathways by enzyme name (computationally predicted pathway/genome database)

Identifier: PWY-5084
Synonyms: 2-oxoglutarate dehydrogenase complex; 2-ketoglutarate dehydrogenase complex; 2-oxoglutarate dehydrogenase system; 2-ketoglutarate dehydrogenase system; α-ketoglutarate dehydrogenase system
Pathway class: Respiration
Evidence in the reference record: experimental

Summary (from the reference record of this pathway):
General Information: 2-oxo acid dehydrogenase complexes convert 2-oxo acids to the corresponding acyl-CoA derivatives and produce NADH and CO2 in an irreversible reaction. Five members of this family are known at present, including the pyruvate decarboxylase complex (PDHC, see pyruvate decarboxylation to acetyl CoA), the α-ketoglutarate dehydrogenase complex (OGDHC; this pathway) and the glycine decarboxylase complex (GDHC; see photorespiration). They all function at strategic points in (usually aerobic) catabolic pathways and are subject to stringent control [PMID 9655933]. With the exception of GDHC, the 2-oxo acid dehydrogenase complexes share a common structure. They consist of three main components, namely a 2-oxo acid dehydrogenase (E1), a dihydrolipoamide acyltransferase (E2), and dihydrolipoamide dehydrogenase (E3). In mitochondria, the E1 component is a heterodimer composed of two subunits. E1, which contains a thiamin diphosphate cofactor, catalyzes the binding of the 2-oxo acid to the lipoyl group of E2, which then transfers an acyl group (the nature of the acyl group depends on the particular enzyme) to coenzyme A, forming an acyl-CoA, while reducing the lipoyl group to dihydrolipoyl. E3 then transfers the protons to NAD+, forming NADH and restoring the dihydrolipoyllysine group back to lipoyllysine. The pathway illustrated here presents the reactions catalyzed by the α-ketoglutarate dehydrogenase complex, a key enzyme of the TCA cycle II (plants and fungi). These reactions are summarized by the general reaction 2-oxoglutarate + coenzyme A + NAD+ → succinyl-CoA + CO2 + NADH.

Steps:
1. 2-oxoglutarate + a [2-oxoglutarate dehydrogenase E2 protein] N6-lipoyl-L-lysine + H+ => a [2-oxoglutarate dehydrogenase E2 protein] N6-S-succinyldihydrolipoyl-L-lysine + CO2 (EC 1.2.4.2; 2OXOGLUTDECARB-RXN)
   enzyme: 2-oxoglutarate decarboxylase, encoded by QL07P018008, QL08P058905
   follows step 3
2. coenzyme A + a [2-oxoglutarate dehydrogenase E2 protein] N6-S-succinyldihydrolipoyl-L-lysine => succinyl-CoA + a [2-oxoglutarate dehydrogenase E2 protein] N6-dihydrolipoyl-L-lysine (EC 2.3.1.61; RXN0-1147)
   enzyme: dihydrolipoyltranssuccinylase, encoded by QL05P072686, QL08P009377, QL08P032632, QL10P053856
3. a [2-oxoglutarate dehydrogenase E2 protein] N6-dihydrolipoyl-L-lysine + NAD+ => a [2-oxoglutarate dehydrogenase E2 protein] N6-lipoyl-L-lysine + NADH + H+ (EC 1.8.1.4; RXN-7716)
   no enzyme is linked to this step in the database

Genes (6): QL07P018008, QL08P058905, QL05P072686, QL08P009377, QL08P032632, QL10P053856
